Organism: Sus scrofa

Receptors in cell-cell communication lists:
1. LRP1: listed by ConnectomeDB2025; inferred from the human pair; PMID 11248808, 11290339
2. LY96: listed by ConnectomeDB2025; inferred from the human pair; PMID 11912201
3. SCARF1: listed by ConnectomeDB2025; inferred from the human pair; PMID 15371419
4. TLR2: listed by ConnectomeDB2025; inferred from the human pair; PMID 11912201
5. TLR4 (Toll-like receptor 4): listed by ConnectomeDB2025; inferred from the human pair; PMID 11912201

Ligand: HSP90B1
Protein name: Endoplasmin